A KEGG organism pathway
Organism: Mycoplasma wenyonii (Prokaryotes > Bacteria > Mycoplasmatota > Mycoplasma)
Derived from the reference map by orthology, which does not show that the pathway is active here.

Genes:
* WEN_00090: single-stranded DNA-binding protein [K03111]
* recA (WEN_03165): recombinase A [K03553]
* ruvA (WEN_01040): Holliday junction DNA helicase RuvA [K03550]
* ruvB (WEN_01035): Holliday junction DNA helicase RuvB [K03551; EC 5.6.2.4]
* WEN_00690: DNA polymerase III subunit alpha [K02337; EC 2.7.7.7]
* WEN_02795: DNA polymerase III polC-type [K03763; EC 2.7.7.7]
* WEN_00010: DNA polymerase III subunit beta [K02338; EC 2.7.7.7]
* WEN_03360: DNA polymerase III subunits gamma and tau [K02343; EC 2.7.7.7]

The pathway described above: Homologous recombination - Mycoplasma wenyonii
KEGG pathway mwe03440
Class: Genetic Information Processing > Replication and repair

Homologous recombination (HR) is essential for the accurate repair of DNA double-strand breaks (DSBs), potentially lethal lesions. HR takes place in the late S-G2 phase of the cell cycle and involves the generation of a single-stranded region of DNA, followed by strand invasion, formation of a Holliday junction, DNA synthesis using the intact strand as a template, branch migration and resolution. It is investigated that RecA/Rad51 family proteins play a central role. The breast cancer susceptibility protein Brca2 and the RecQ helicase BLM (Bloom syndrome mutated) are tumor suppressors that maintain genome integrity, at least in part, through HR.
